A KEGG organism pathway
Organism: Sphingobium cloacae (Prokaryotes > Bacteria > Alphaproteobacteria > Sphingobium)
Derived from the reference map by orthology, which does not show that the pathway is active here.
Only part of this genome's gene assignments is listed here.

## Reactions
  L-Tyrosine <=> 3-(4-Hydroxyphenyl)pyruvate. L-Tyrosine + 2-Oxoglutarate <=> 3-(4-Hydroxyphenyl)pyruvate + L-Glutamate (R00734, EC 2.6.1.1, 2.6.1.9). Catalysed by aspartate aminotransferase: SCLO_1000460, SCLO_1032840; histidinol-phosphate aminotransferase: SCLO_1021370.
  Prephenate => 3-(4-Hydroxyphenyl)pyruvate. Prephenate + NAD+ <=> 3-(4-Hydroxyphenyl)pyruvate + CO2 + NADH + H+ (R01728, EC 1.3.1.12). Catalysed by cyclohexadieny/prephenate dehydrogenase: SCLO_1021380.

This pathway is Novobiocin biosynthesis - Sphingobium cloacae.
KEGG pathway sclo00401
Class: Metabolism > Biosynthesis of other secondary metabolites
